Transport, extracellular in Aeromonas molluscorum 848
Subsystem of EMBL GEMs Aeromonas molluscorum 848, a genome-scale metabolic model of Aeromonas molluscorum 848. It holds 47 reactions and 41 genes.
The model file names no subsystems; reactions are grouped by the subsystem or pathway that their identifiers have in BiGG, VMH, KEGG or MetaCyc, so a group may be only a fragment of its pathway.

1. Acetaldehyde reversible transport (ACALDt)
   Acetaldehyde [extracellular space] <-> Acetaldehyde [cytosol]
   Genes: none (spontaneous)

2. Adenine transport in via proton symport (ADEt2)
   Adenine [extracellular space] + H+ [extracellular space] -> Adenine [cytosol] + H+ [cytosol]
   Genes: WP_005907961.1

3. L alanine reversible transport via proton symport (ALAt2r)
   L-Alanine [extracellular space] + H+ [extracellular space] <-> L-Alanine [cytosol] + H+ [cytosol]
   Genes: WP_005905217.1 or WP_005907861.1

4. Aspartate transport via proton symport (2 H) (ASPt2_2)
   L-Aspartate [extracellular space] + 2 H+ [extracellular space] -> L-Aspartate [cytosol] + 2 H+ [cytosol]
   Genes: WP_051106590.1

5. L-asparate transport via proton symport (3 H) (ASPt2_3)
   L-Aspartate [extracellular space] + 3 H+ [extracellular space] -> L-Aspartate [cytosol] + 3 H+ [cytosol]
   Genes: WP_005894350.1

6. Benzoate transport (diffusion) (BZt)
   Benzoate [extracellular space] <-> Benzoate [cytosol]
   Genes: none (spontaneous)

7. Lysine/Cadaverine antiporter (CADVt)
   1,5-Diaminopentane [cytosol] + H+ [extracellular space] + L-Lysine [extracellular space] -> H+ [cytosol] + L-Lysine [cytosol] + 1,5-Diaminopentane [extracellular space]
   Genes: WP_040318817.1

8. Choline transport via proton symport (CHLt2)
   Choline [extracellular space] + H+ [extracellular space] <-> Choline [cytosol] + H+ [cytosol]
   Genes: WP_005904057.1

9. Citrate transport via sodium symport (CITt4_1)
   Citrate [extracellular space] + Sodium [extracellular space] -> Citrate [cytosol] + Sodium [cytosol]
   Genes: WP_005898327.1

10. CO2 transporter via diffusion (CO2t)
   CO2 [extracellular space] <-> CO2 [cytosol]
   Genes: none (spontaneous)

11. Deoxyadenosine transport in via proton symport (DADNt2)
   Deoxyadenosine [extracellular space] + H+ [extracellular space] -> Deoxyadenosine [cytosol] + H+ [cytosol]
   Genes: WP_005907221.1

12. Deoxycytidine transport in via proton symport (DCYTt2)
   Deoxycytidine [extracellular space] + H+ [extracellular space] -> Deoxycytidine [cytosol] + H+ [cytosol]
   Genes: WP_005907221.1

13. Deoxyuridine transport in via proton symport (DURIt2)
   Deoxyuridine [extracellular space] + H+ [extracellular space] -> Deoxyuridine [cytosol] + H+ [cytosol]
   Genes: WP_005907221.1

14. Ethanolamine transport via diffusion  extracellular (ETHAt)
   Ethanolamine [extracellular space] <-> Ethanolamine [cytosol]
   Genes: WP_005904059.1

15. Formate transport via diffusion (FORt)
   Formate [extracellular space] <-> Formate [cytosol]
   Genes: WP_005908162.1

16. Fumarate transport via proton symport (2 H) (FUMt2_2)
   Fumarate [extracellular space] + 2 H+ [extracellular space] -> Fumarate [cytosol] + 2 H+ [cytosol]
   Genes: WP_051106590.1

17. Fumarate transport via proton symport (3 H) (FUMt2_3)
   Fumarate [extracellular space] + 3 H+ [extracellular space] -> Fumarate [cytosol] + 3 H+ [cytosol]
   Genes: WP_005894350.1 or WP_005906250.1

18. Glyceraldehyde facilitated diffusion (GLYALDt)
   D-Glyceraldehyde [extracellular space] <-> D-Glyceraldehyde [cytosol]
   Genes: WP_005901753.1

19. Glycerol transport via channel (GLYCt)
   Glycerol [cytosol] <-> Glycerol [extracellular space]
   Genes: WP_005901753.1

20. Glycine reversible transport via proton symport (GLYt2r)
   Glycine [extracellular space] + H+ [extracellular space] <-> Glycine [cytosol] + H+ [cytosol]
   Genes: WP_005907861.1

21. Guanine reversible transport via proton symport (GUAt2r)
   Guanine [extracellular space] + H+ [extracellular space] -> Guanine [cytosol] + H+ [cytosol]
   Genes: WP_005907961.1

22. H2O transport via diffusion (H2Ot)
   H2O [extracellular space] <-> H2O [cytosol]
   Genes: WP_005909414.1 (can also be spontaneous)

23. H2St
   Hydrogen sulfide [extracellular space] <-> Hydrogen sulfide [cytosol]
   Genes: none (spontaneous)

24. Indole transport via proton symport, reversible (INDOLEt2r)
   H+ [extracellular space] + Indole [extracellular space] <-> H+ [cytosol] + Indole [cytosol]
   Genes: WP_005900523.1

25. Potassium reversible transport  via proton symport (Kt2r)
   H+ [extracellular space] + Potassium [extracellular space] -> H+ [cytosol] + Potassium [cytosol]
   Genes: WP_005892112.1 or WP_005893472.1 or WP_005897678.1 or WP_005909553.1

26. Malate transport via proton symport (2 H) (MALt2_2)
   2 H+ [extracellular space] + L-Malate [extracellular space] -> 2 H+ [cytosol] + L-Malate [cytosol]
   Genes: WP_051106590.1

27. Malate transport via proton symport (3 H) (MALt2_3)
   3 H+ [extracellular space] + L-Malate [extracellular space] -> 3 H+ [cytosol] + L-Malate [cytosol]
   Genes: WP_005894350.1

28. Maltopentaose transport via ABC system (MALTPTabc)
   ATP [cytosol] + H2O [cytosol] + Maltopentaose [extracellular space] -> ADP [cytosol] + H+ [cytosol] + Maltopentaose [cytosol] + Phosphate [cytosol]
   Genes: WP_005892024.1 and WP_005901626.1 and WP_005903629.1 and WP_005903630.1 and WP_005903631.1

29. Maltotetraose transport via ABC system (MALTTTRabc), EC 3.6.3
   ATP [cytosol] + H2O [cytosol] + Maltotetraose [extracellular space] -> ADP [cytosol] + H+ [cytosol] + Maltotetraose [cytosol] + Phosphate [cytosol]
   Genes: WP_005892024.1 and WP_005901626.1 and WP_005903629.1 and WP_005903630.1 and WP_005903631.1

30. Mannose-6-phosphate transport via phosphate antiport (MAN6Pt6_2)
   2 Phosphate [cytosol] + D-Mannose 6-phosphate [extracellular space] -> D-Mannose 6-phosphate [cytosol] + 2 Phosphate [extracellular space]
   Genes: WP_005904421.1

31. Melibiose transport in via symport (MELIBt2)
   H+ [extracellular space] + Melibiose [extracellular space] -> H+ [cytosol] + Melibiose [cytosol]

32. Sodium proton antiporter  HNA is 11 (NAt3_1)
   Sodium [cytosol] + H+ [extracellular space] -> H+ [cytosol] + Sodium [extracellular space]
   Genes: WP_005892729.1 or WP_005894330.1 or WP_005894333.1 or WP_040319068.1

33. Sodium proton antiporter (H:NA is 1.5) (NAt3_15)
   2 Sodium [cytosol] + 3 H+ [extracellular space] -> 3 H+ [cytosol] + 2 Sodium [extracellular space]
   Genes: WP_005900957.1 or WP_005902599.1

34. Ammonia reversible transport (NH4t)
   Ammonium [extracellular space] <-> Ammonium [cytosol]
   Genes: WP_005904815.1 or WP_005907255.1 (can also be spontaneous)

35. NMN permease (NMNP)
   NMN [extracellular space] -> NMN [cytosol]
   Genes: WP_005908938.1

36. O2 transport  diffusion (O2t)
   O2 [extracellular space] <-> O2 [cytosol]
   Genes: none (spontaneous)

37. Phosphate reversible transport via symport (PIt2r)
   H+ [extracellular space] + Phosphate [extracellular space] <-> H+ [cytosol] + Phosphate [cytosol]
   Genes: WP_005894261.1 or WP_005895943.1 or WP_005902595.1

38. Pantothenate sodium symporter (PNTOt4)
   Sodium [extracellular space] + (R)-Pantothenate [extracellular space] <-> Sodium [cytosol] + (R)-Pantothenate [cytosol]
   Genes: WP_005900338.1

39. Na+/Proline-L symporter (PROt4)
   Sodium [extracellular space] + L-Proline [extracellular space] -> Sodium [cytosol] + L-Proline [cytosol]
   Genes: WP_040319426.1

40. L-serine via sodium symport (SERt4)
   Sodium [extracellular space] + L-Serine [extracellular space] -> Sodium [cytosol] + L-Serine [cytosol]
   Genes: WP_005910591.1

41. Succinate transport via proton symport (2 H) (SUCCt2_2)
   2 H+ [extracellular space] + Succinate [extracellular space] -> 2 H+ [cytosol] + Succinate [cytosol]
   Genes: WP_051106590.1

42. Succinate transport via proton symport (SUCCt2r)
   H+ [extracellular space] + Succinate [extracellular space] <-> H+ [cytosol] + Succinate [cytosol]
   Genes: WP_051106590.1

43. Succintate transport via proton symport (3 H) (SUCCt2_3)
   3 H+ [extracellular space] + Succinate [extracellular space] -> 3 H+ [cytosol] + Succinate [cytosol]
   Genes: WP_005894350.1

44. L-threonine  via sodium symport (THRt4)
   Sodium [extracellular space] + L-Threonine [extracellular space] -> Sodium [cytosol] + L-Threonine [cytosol]
   Genes: WP_005910591.1

45. Uracil transport via facilated diffusion (URAt)
   Uracil [extracellular space] <-> Uracil [cytosol]
   Genes: WP_005902300.1

46. Urea transport via facilitate diffusion (UREAt)
   Urea [extracellular space] <-> Urea [cytosol]
   Genes: WP_005901753.1

47. Uridine transport in via proton symport (URIt2)
   H+ [extracellular space] + Uridine [extracellular space] -> H+ [cytosol] + Uridine [cytosol]
   Genes: WP_005907221.1